Nitrate reduction (denitrification) in Aquisalibacillus elongatus

Class: Nitrogen metabolism. Proteins placed by automatic annotation (unreviewed entries).

Sub-pathway: dinitrogen from nitrate
Step 2 of 4: nitrite reductase (NO-forming) (EC 1.7.2.1). Genes: EDC24_1988 (A0A3N5C5K3)
  nitric oxide + Fe(III)-[cytochrome c] + H2O = Fe(II)-[cytochrome c] + nitrite + 2 H(+) [RHEA:15233]
